L-histidine biosynthesis in Rufibacter immobilis

Class: Amino-acid biosynthesis. Proteins placed by automatic annotation (unreviewed entries).

Sub-pathway: L-histidine from 5-phospho-alpha-D-ribose 1-diphosphate
Step 1 of 9: ATP phosphoribosyltransferase (EC 2.4.2.17). Genes: hisG (EFA69_16455, A0A3M9MQB4)
  1-(5-phospho-beta-D-ribosyl)-ATP + diphosphate = 5-phospho-alpha-D-ribose 1-diphosphate + ATP [RHEA:18473]
Step 3 of 9: phosphoribosyl-AMP cyclohydrolase (EC 3.5.4.19); phosphoribosyl-ATP diphosphatase (EC 3.6.1.31). Genes: hisI (EFA69_16490, A0A3M9MS46)
  1-(5-phospho-beta-D-ribosyl)-5'-AMP + H2O = 1-(5-phospho-beta-D-ribosyl)-5-[(5-phospho-beta-D-ribosylamino)methylideneamino]imidazole-4-carboxamide [RHEA:20049]
  1-(5-phospho-beta-D-ribosyl)-ATP + H2O = 1-(5-phospho-beta-D-ribosyl)-5'-AMP + diphosphate + H(+) [RHEA:22828]
Step 4 of 9: 1-(5-phosphoribosyl)-5-[(5-phosphoribosylamino)methylideneamino]imidazole-4-carboxamide isomerase (EC 5.3.1.16). Genes: hisA (EFA69_16480, A0A3M9MQE1)
  1-(5-phospho-beta-D-ribosyl)-5-[(5-phospho-beta-D-ribosylamino)methylideneamino]imidazole-4-carboxamide = 5-[(5-phospho-1-deoxy-D-ribulos-1-ylimino)methylamino]-1-(5-phospho-beta-D-ribosyl)imidazole-4-carboxamide [RHEA:15469]
Step 5 of 9: imidazole glycerol-phosphate synthase (EC 4.3.2.10). Genes: hisF (EFA69_16485, A0A3M9MQA2)
  5-[(5-phospho-1-deoxy-D-ribulos-1-ylimino)methylamino]-1-(5-phospho-beta-D-ribosyl)imidazole-4-carboxamide + L-glutamine = D-erythro-1-(imidazol-4-yl)glycerol 3-phosphate + 5-amino-1-(5-phospho-beta-D-ribosyl)imidazole-4-carboxamide + L-glutamate + H(+) [RHEA:24793]
Step 5 of 9: imidazole glycerol-phosphate synthase (EC 4.3.2.10); glutaminase (EC 3.5.1.2). Genes: hisH (EFA69_16475, A0A3M9MQC4)
  5-[(5-phospho-1-deoxy-D-ribulos-1-ylimino)methylamino]-1-(5-phospho-beta-D-ribosyl)imidazole-4-carboxamide + L-glutamine = D-erythro-1-(imidazol-4-yl)glycerol 3-phosphate + 5-amino-1-(5-phospho-beta-D-ribosyl)imidazole-4-carboxamide + L-glutamate + H(+) [RHEA:24793]
  L-glutamine + H2O = L-glutamate + NH4(+) [RHEA:15889]
Step 6 of 9: imidazoleglycerol-phosphate dehydratase (EC 4.2.1.19); histidinol-phosphatase (EC 3.1.3.15). Genes: hisB (EFA69_16470, A0A3M9MQC1)
  D-erythro-1-(imidazol-4-yl)glycerol 3-phosphate = 3-(imidazol-4-yl)-2-oxopropyl phosphate + H2O [RHEA:11040]
  L-histidinol phosphate + H2O = L-histidinol + phosphate [RHEA:14465]
Step 7 of 9: histidinol-phosphate transaminase (EC 2.6.1.9). Genes: hisC (EFA69_16465, A0A3M9MSL0)
  L-histidinol phosphate + 2-oxoglutarate = 3-(imidazol-4-yl)-2-oxopropyl phosphate + L-glutamate [RHEA:23744]
Step 9 of 9: histidinol dehydrogenase (EC 1.1.1.23). Genes: hisD (EFA69_16460, A0A3M9MR73)
  L-histidinol + 2 NAD(+) + H2O = L-histidine + 2 NADH + 3 H(+) [RHEA:20641]
